CTP biosynthesis via salvage pathway in Exidia glandulosa HHB12029

Class: Pyrimidine metabolism. Proteins placed by automatic annotation (unreviewed entries).

Sub-pathway: CTP from cytidine
Step 1 of 3: uridine/cytidine kinase (EC 2.7.1.48). Genes: EXIGLDRAFT_738114 (A0A165PW07)
  uridine + ATP = UMP + ADP + H(+) [RHEA:16825]
  cytidine + ATP = CMP + ADP + H(+) [RHEA:24674]
